Pathway: Biosynthesis of unsaturated fatty acids - Olea europaea var. sylvestris (wild olive)
KEGG pathway oeu01040
Organism: Olea europaea var. sylvestris (wild olive) (Eukaryotes > Plants > Eudicots > Olive family)
Projected from a reference pathway through KEGG orthologs, so not all of it need apply to this organism.
Class: Metabolism > Lipid metabolism

## beta-Oxidation, peroxisome, VLCFA (module M00861, partly present)
1) (6Z,9Z,12Z,15Z,18Z,21Z)-Tetracosahexaenoyl-CoA => (2E,6Z,9Z,12Z,15Z,18Z,21Z)-Tetracosaheptaenoyl-CoA. (6Z,9Z,12Z,15Z,18Z,21Z)-Tetracosahexaenoyl-CoA + Oxygen <=> (2E,6Z,9Z,12Z,15Z,18Z,21Z)-Tetracosaheptaenoyl-CoA + Hydrogen peroxide (R07934, EC 1.3.3.6). Catalysed by acyl-CoA oxidase: 111372098, 111372099, 111386772, 111392908, 111367520, 111408013.
2) (2E,6Z,9Z,12Z,15Z,18Z,21Z)-Tetracosaheptaenoyl-CoA => (3R,6Z,9Z,12Z,15Z,18Z,21Z)-3-Hydroxytetracosahexaenoyl-CoA. Reaction R07935. No gene is listed for this step.
3) (3R,6Z,9Z,12Z,15Z,18Z,21Z)-3-Hydroxytetracosahexaenoyl-CoA => (6Z,9Z,12Z,15Z,18Z,21Z)-3-Oxotetracosahexaenoyl-CoA. Reaction R07936. No gene is listed for this step.
4) (6Z,9Z,12Z,15Z,18Z,21Z)-3-Oxotetracosahexaenoyl-CoA => (4Z,7Z,10Z,13Z,16Z,19Z)-Docosahexaenoyl-CoA. (4Z,7Z,10Z,13Z,16Z,19Z)-Docosahexaenoyl-CoA + Acetyl-CoA <=> CoA + (6Z,9Z,12Z,15Z,18Z,21Z)-3-Oxotetracosahexaenoyl-CoA (R07937, EC 2.3.1.16). Catalysed by acetyl-CoA acyltransferase 1: 111381110, 111384898, 111392597, 111403632, 111393365.
5) New starting compound: (6Z,9Z,12Z,15Z,18Z)-Tetracosapentaenoyl-CoA => (2E,6Z,9Z,12Z,15Z,18Z)-Tetracosahexaenoyl-CoA. (6Z,9Z,12Z,15Z,18Z)-Tetracosapentaenoyl-CoA + Oxygen <=> (2E,6Z,9Z,12Z,15Z,18Z)-Tetracosahexaenoyl-CoA + Hydrogen peroxide (R07950, EC 1.3.3.6). Catalysed by acyl-CoA oxidase: 111372098, 111372099, 111386772, 111392908, 111367520, 111408013.
6) (2E,6Z,9Z,12Z,15Z,18Z)-Tetracosahexaenoyl-CoA => (3R,6Z,9Z,12Z,15Z,18Z)-3-Hydroxytetracosapentaenoyl-CoA. Reaction R07951. No gene is listed for this step.
7) (3R,6Z,9Z,12Z,15Z,18Z)-3-Hydroxytetracosapentaenoyl-CoA => (6Z,9Z,12Z,15Z,18Z)-3-Oxotetracosapentaenoyl-CoA. Reaction R07952. No gene is listed for this step.
8) (6Z,9Z,12Z,15Z,18Z)-3-Oxotetracosapentaenoyl-CoA => (4Z,7Z,10Z,13Z,16Z)-Docosapentaenoyl-CoA. (4Z,7Z,10Z,13Z,16Z)-Docosapentaenoyl-CoA + Acetyl-CoA <=> CoA + (6Z,9Z,12Z,15Z,18Z)-3-Oxotetracosapentaenoyl-CoA (R07953, EC 2.3.1.16). Catalysed by acetyl-CoA acyltransferase 1: 111381110, 111384898, 111392597, 111403632, 111393365.

## Further reactions
- (4Z,7Z,10Z,13Z,16Z,19Z)-Docosahexaenoyl-CoA => (4Z,7Z,10Z,13Z,16Z,19Z)-Docosahexaenoic acid. (4Z,7Z,10Z,13Z,16Z,19Z)-Docosahexaenoyl-CoA + H2O <=> CoA + (4Z,7Z,10Z,13Z,16Z,19Z)-Docosahexaenoic acid (R08180, EC 3.1.2.2). Catalysed by acyl-coenzyme A thioesterase 1/2/4: 111385612, 111382570.
- Palmitoyl-CoA => Hexadecanoic acid. Palmitoyl-CoA + H2O <=> CoA + Hexadecanoic acid (R01274, EC 3.1.2.2). Catalysed by acyl-coenzyme A thioesterase 1/2/4: 111385612, 111382570.
- Octadecanoyl-[acyl-carrier protein] => Oleoyl-[acyl-carrier protein]. Octadecanoyl-[acyl-carrier protein] + 2 Reduced ferredoxin + Oxygen + 2 H+ <=> Oleoyl-[acyl-carrier protein] + 2 Oxidized ferredoxin + 2 H2O (R03370, EC 1.14.19.2). Catalysed by acyl-[acyl-carrier protein] desaturase: 111375456, 111380196, 111393581, 111388674, 111402128, 111396797.
- 3-Oxostearoyl-CoA + NADPH + H+ => NADP+ + 3-Hydroxyoctadecanoyl-CoA. 3-Oxostearoyl-CoA + NADPH + H+ <=> 3-Hydroxyoctadecanoyl-CoA + NADP+ (R07759, EC 1.1.1.330). Catalysed by 17beta-estradiol 17-dehydrogenase / very-long-chain 3-oxoacyl-CoA reductase: 111369307, 111396918, 111409293.
- 3-Hydroxyoctadecanoyl-CoA => (2E)-Octadecenoyl-CoA. 3-Hydroxyoctadecanoyl-CoA <=> (2E)-Octadecenoyl-CoA + H2O (R07760, EC 4.2.1.134). Catalysed by very-long-chain (3R)-3-hydroxyacyl-CoA dehydratase: 111388239, 111410069, 111393815.
- NADPH + H+ + (2E)-Octadecenoyl-CoA => Stearoyl-CoA. (2E)-Octadecenoyl-CoA + NADPH + H+ <=> Stearoyl-CoA + NADP+ (R07761, EC 1.3.1.93). Catalysed by very-long-chain enoyl-CoA reductase: 111397371, 111406020.
- Oleoyl-CoA => (9Z)-Octadecenoic acid. Oleoyl-CoA + H2O <=> CoA + (9Z)-Octadecenoic acid (R08176, EC 3.1.2.2). Catalysed by acyl-coenzyme A thioesterase 1/2/4: 111385612, 111382570.
- Links Oleoyl-CoA and Linoleoyl-CoA. Oleoyl-CoA + 2 Ferrocytochrome b5 + Oxygen + 2 H+ <=> Linoleoyl-CoA + 2 Ferricytochrome b5 + 2 H2O (R11043, EC 1.14.19.6). Catalysed by omega-6 fatty acid desaturase / acyl-lipid omega-6 desaturase (Delta-12 desaturase): 111399693, 111371390, 111365935, 111393798, 111390764.
- gamma-Linolenoyl-CoA => (6Z,9Z,12Z)-Octadecatrienoic acid. gamma-Linolenoyl-CoA + H2O <=> CoA + (6Z,9Z,12Z)-Octadecatrienoic acid (R08181, EC 3.1.2.2). Catalysed by acyl-coenzyme A thioesterase 1/2/4: 111385612, 111382570.
- Linoleoyl-CoA => Linoleate. Linoleoyl-CoA + H2O <=> CoA + Linoleate (R08177, EC 3.1.2.2). Catalysed by acyl-coenzyme A thioesterase 1/2/4: 111385612, 111382570.
- (9Z,12Z,15Z)-Octadecatrienoyl-CoA => (9Z,12Z,15Z)-Octadecatrienoic acid. (9Z,12Z,15Z)-Octadecatrienoyl-CoA + H2O <=> CoA + (9Z,12Z,15Z)-Octadecatrienoic acid (R08178, EC 3.1.2.2). Catalysed by acyl-coenzyme A thioesterase 1/2/4: 111385612, 111382570.
- Stearoyl-CoA => Octadecanoic acid. Stearoyl-CoA + H2O <=> CoA + Octadecanoic acid (R08174, EC 3.1.2.2). Catalysed by acyl-coenzyme A thioesterase 1/2/4: 111385612, 111382570.
- Eicosanoyl-CoA => Icosanoic acid. Eicosanoyl-CoA + H2O <=> CoA + Icosanoic acid (R08175, EC 3.1.2.2). Catalysed by acyl-coenzyme A thioesterase 1/2/4: 111385612, 111382570.
- (5Z,8Z,11Z,14Z,17Z)-Icosapentaenoyl-CoA => (5Z,8Z,11Z,14Z,17Z)-Icosapentaenoic acid. (5Z,8Z,11Z,14Z,17Z)-Icosapentaenoyl-CoA + H2O <=> CoA + (5Z,8Z,11Z,14Z,17Z)-Icosapentaenoic acid (R08179, EC 3.1.2.2). Catalysed by acyl-coenzyme A thioesterase 1/2/4: 111385612, 111382570.
- 8,11,14-Eicosatrienoyl-CoA => Dihomo-gamma-linolenate. 8,11,14-Eicosatrienoyl-CoA + H2O <=> CoA + Dihomo-gamma-linolenate (R08182, EC 3.1.2.2). Catalysed by acyl-coenzyme A thioesterase 1/2/4: 111385612, 111382570.
- Arachidonyl-CoA => Arachidonate. Arachidonyl-CoA + H2O <=> CoA + Arachidonate (R08183, EC 3.1.2.2). Catalysed by acyl-coenzyme A thioesterase 1/2/4: 111385612, 111382570.

## Modules complete in this genome
- Fatty acid elongation in endoplasmic reticulum (M00415)
